Organism: Aequorivita antarctica. Proteins placed by automatic annotation (unreviewed entries).

Sub-pathway: AMP from IMP
Step 1 of 2: adenylosuccinate synthase (EC 6.3.4.4). Genes: purA (ESU54_11510, A0A5C6YXS0)
  IMP + L-aspartate + GTP = N(6)-(1,2-dicarboxyethyl)-AMP + GDP + phosphate + 2 H(+) [RHEA:15753]
Step 2 of 2: adenylosuccinate lyase (EC 4.3.2.2). Genes: purB (ESU54_06680, A0A5C6Z0C8)
  (2S)-2-[5-amino-1-(5-phospho-beta-D-ribosyl)imidazole-4-carboxamido]succinate = 5-amino-1-(5-phospho-beta-D-ribosyl)imidazole-4-carboxamide + fumarate [RHEA:23920]
  N(6)-(1,2-dicarboxyethyl)-AMP = fumarate + AMP [RHEA:16853]

Pathway: AMP biosynthesis via de novo pathway (purine metabolism) in Aequorivita antarctica.
